Butanoate metabolism in Kocuria marina
Subsystem of 223184.29 (emmamglass/ProbioticsAndWomensHealth), a genome-scale metabolic model of Kocuria marina. It holds 4 reactions and 3 genes.
The model file names no subsystems; reactions are grouped by the subsystem or pathway that their identifiers have in BiGG, VMH, KEGG or MetaCyc, so a group may be only a fragment of its pathway.
The model names genes by KEGG entries, such as arf:AR1Y2_2846. These are probably homologs, not this organism's own genes.

- 4-Hydroxybutanoate + Acetyl-CoA ⇌ 4-Hydroxybutyryl-CoA + Acetate in the cytosol. RXN-8889 (EC 2.8.3.-), encoded by arf:AR1Y2_2846.
- BDOH + NAD ⇌ ACTN + NADH + H+ in the cytosol. (R,R)-Butane-2,3-diol:NAD+ oxidoreductase (EC 1.1.1.4), encoded by krh:KRH_22550.
- (-)-acetoin + NAD ⇌ DTYL + NADH + H+ in the cytosol. (R)-Acetoin:NAD+ oxidoreductase (EC 1.1.1.303), encoded by krh:KRH_22550.
- ATP + CoA + Acetoacetate → PPi + AMP + H+ + Acetoacetyl-CoA in the cytosol. Acetoacetate:CoA ligase (AMP-forming) (EC 6.2.1.16), encoded by kod:HBK84_09920.

Genes: arf:AR1Y2_2846, krh:KRH_22550, kod:HBK84_09920